External stimuli response > pathogen > effector-triggered immunity (ETI) network > immunity suppressor protein (SOBER/TIPSY)
Schrenkiella parvula, MapMan bin assignment (PLAZA 5.0)

Identifier: 26.9.2.6
Parent bin: External stimuli response > pathogen > effector-triggered immunity (ETI) network

Genes assigned to this bin (1):
- Sp7g20420
